One subsystem of EMBL GEMs Streptomyces scopuliridis RB72 NRRL B 24574, a genome-scale metabolic model of Streptomyces scopuliridis RB72 NRRL B 24574: 4 reactions.
The model file names no subsystems; reactions are grouped by the subsystem or pathway that their identifiers have in BiGG, VMH, KEGG or MetaCyc, so a group may be only a fragment of its pathway.

1. Galactosyltransferase LPS O antigen biosynthesis
   Undecaprenyl phosphate + UDPgalactose -> UMP + Undecaprenyl-diphosphate-galactose  (cytosol)

2. Rhamnosyl transferase LPS O antigen biosynthesis
   DTDP-L-rhamnose + Undecaprenyl-diphosphate-galactose -> DTDP + H+ + Undecaprenyl-diphosphate-galactose-rhamnose  (cytosol)

3. Mannosyl transferase LPS O antigen biosynthesis
   GDP-D-mannose + Undecaprenyl-diphosphate-galactose-rhamnose -> GDP + H+ + Undecaprenyl-diphosphate-galactose-rhamnose-mannose  (cytosol)

4. Abequosyl transferase LPS O antigen biosynthesis
   Undecaprenyl-diphosphate-galactose-rhamnose-mannose + CDP-abequose -> CDP + H+ + Undecaprenyl diphosphate galactose-rhamnose-mannose-abequose  (cytosol)

Subsystem: Lipopolysaccharide Biosynthesis / Recycling